Phenylalanine metabolism - Deinococcus sp. AJ005
KEGG pathway dein00360
Organism: Deinococcus sp. AJ005 (Prokaryotes > Bacteria > Deinococcota > Deinococcus)
Derived from the reference map by orthology, which does not show that the pathway is active here.
Class: Metabolism > Amino acid metabolism

## Phenylacetate degradation, phenylaxetate => acetyl-CoA/succinyl-CoA (module M00878, partly present)
Step 1: Phenylacetic acid => Phenylacetyl-CoA. ATP + Phenylacetic acid + CoA <=> AMP + Diphosphate + Phenylacetyl-CoA (R02539, EC 6.2.1.30). Catalysed by phenylacetate-CoA ligase: paaF (DAAJ005_00870).
Step 2: Phenylacetyl-CoA => 2-(1,2-Epoxy-1,2-dihydrophenyl)acetyl-CoA. Phenylacetyl-CoA + Oxygen + NADPH + H+ <=> 2-(1,2-Epoxy-1,2-dihydrophenyl)acetyl-CoA + H2O + NADP+ (R09838, EC 1.14.13.149). Catalysed by ring-1,2-phenylacetyl-CoA epoxidase subunit PaaA: paaG (DAAJ005_08085); ring-1,2-phenylacetyl-CoA epoxidase subunit PaaB: DAAJ005_08090; ring-1,2-phenylacetyl-CoA epoxidase subunit PaaC: paaC (DAAJ005_08095); ring-1,2-phenylacetyl-CoA epoxidase subunit PaaD: paaJ (DAAJ005_08100).
Step 3: 2-(1,2-Epoxy-1,2-dihydrophenyl)acetyl-CoA <=> 2-Oxepin-2(3H)-ylideneacetyl-CoA (R09837, EC 5.3.3.18). Catalysed by 2-(1,2-epoxy-1,2-dihydrophenyl)acetyl-CoA isomerase: DAAJ005_03740.
Step 4: 2-Oxepin-2(3H)-ylideneacetyl-CoA => 3-Oxo-5,6-dehydrosuberyl-CoA semialdehyde. 2-Oxepin-2(3H)-ylideneacetyl-CoA + H2O <=> 3-Oxo-5,6-dehydrosuberyl-CoA semialdehyde (R09836, EC 3.3.2.12). Catalysed by oxepin-CoA hydrolase / 3-oxo-5,6-dehydrosuberyl-CoA semialdehyde dehydrogenase: paaZ (DAAJ005_03385).
Step 5: 3-Oxo-5,6-dehydrosuberyl-CoA semialdehyde => 3-Oxo-5,6-dehydrosuberyl-CoA. 3-Oxo-5,6-dehydrosuberyl-CoA semialdehyde + NADP+ + H2O <=> 3-Oxo-5,6-dehydrosuberyl-CoA + NADPH + H+ (R09820, EC 1.2.1.91). Catalysed by oxepin-CoA hydrolase / 3-oxo-5,6-dehydrosuberyl-CoA semialdehyde dehydrogenase: paaZ.
Step 6: 3-Oxo-5,6-dehydrosuberyl-CoA => 5-Carboxy-2-pentenoyl-CoA. 3-Oxo-5,6-dehydrosuberyl-CoA + CoA <=> 5-Carboxy-2-pentenoyl-CoA + Acetyl-CoA (R09839, EC 2.3.1.223). Catalysed by 2-(1,2-epoxy-1,2-dihydrophenyl)acetyl-CoA isomerase: DAAJ005_03740.
Step 7: 5-Carboxy-2-pentenoyl-CoA => (3S)-3-Hydroxyadipyl-CoA. Reaction R06942. No gene is listed for this step.
Step 8: (3S)-3-Hydroxyadipyl-CoA => 3-Oxoadipyl-CoA. (3S)-3-Hydroxyadipyl-CoA + NAD+ <=> 3-Oxoadipyl-CoA + NADH + H+ (R06941, EC 1.1.1.157). Catalysed by 3-hydroxybutyryl-CoA dehydrogenase: DAAJ005_10130.
Step 9: 3-Oxoadipyl-CoA => Succinyl-CoA. Reaction R00829. No gene is listed for this step.

## Further reactions
trans-Cinnamate => cis-3-(3-Carboxyethenyl)-3,5-cyclohexadiene-1,2-diol. trans-Cinnamate + Oxygen + NADH + H+ <=> cis-3-(3-Carboxyethenyl)-3,5-cyclohexadiene-1,2-diol + NAD+ (R06783, EC 1.14.12.19). Catalysed by 3-phenylpropionate/trans-cinnamate dioxygenase ferredoxin component: DAAJ005_16490.
Phenylpropanoate => cis-3-(Carboxy-ethyl)-3,5-cyclo-hexadiene-1,2-diol. Phenylpropanoate + Oxygen + NADH + H+ <=> cis-3-(Carboxy-ethyl)-3,5-cyclo-hexadiene-1,2-diol + NAD+ (R06782, EC 1.14.12.19). Catalysed by 3-phenylpropionate/trans-cinnamate dioxygenase ferredoxin component: DAAJ005_16490.
Phenylacetyl-CoA => Phenylacetic acid. Phenylacetyl-CoA + H2O <=> Phenylacetic acid + CoA (R09840, EC 3.1.2.-). Catalysed by acyl-CoA thioesterase: paaI (DAAJ005_03135).
Phenylpyruvate <=> L-Phenylalanine. L-Phenylalanine + 2-Oxoglutarate <=> Phenylpyruvate + L-Glutamate (R00694, EC 2.6.1.1, 2.6.1.9). Catalysed by aspartate aminotransferase: DAAJ005_14365; histidinol-phosphate aminotransferase: DAAJ005_11445, DAAJ005_12250.
2-Phenylacetamide => Phenylacetic acid. 2-Phenylacetamide + H2O <=> Phenylacetic acid + Ammonia (R02540, EC 3.5.1.4). Catalysed by amidase: DAAJ005_13730.
